23S rRNA modification in Chromohalobacter salexigens DSM 3043

Genome GCF_000055785.1 (Gammaproteobacteria); 8 of 12 orthologous groups present.

- RlmE, 23S rRNA U2552 (ribose-2'-O)-methylase RlmE/FtsJ (COG0293; EC 2.1.1.166): CSAL_RS15615 (WP_011508372.1, 210 aa)
  uridine(2552) in 23S rRNA + S-adenosyl-L-methionine = 2'-O-methyluridine(2552) in 23S rRNA + S-adenosyl-L-homocysteine + H(+)
- RlmH, 23S rRNA pseudoU1915 N3-methylase RlmH (COG1576; EC 2.1.1.177): CSAL_RS07870 (WP_011506843.1, 155 aa)
  pseudouridine(1915) in 23S rRNA + S-adenosyl-L-methionine = N(3)-methylpseudouridine(1915) in 23S rRNA + S-adenosyl-L-homocysteine + H(+)
- RlmJ, 23S rRNA A2030 N6-methylase RlmJ (COG2961; EC 2.1.1.266): CSAL_RS16765 (WP_043558744.1, 282 aa)
  adenosine(2030) in 23S rRNA + S-adenosyl-L-methionine = N(6)-methyladenosine(2030) in 23S rRNA + S-adenosyl-L-homocysteine + H(+)
- RlmK, 23S rRNA G2069 N7-methylase RlmK or C1962 C5-methylase RlmI (COG1092; EC 2.1.1.264): CSAL_RS06825 (WP_011506645.1, 732 aa), CSAL_RS15000 (WP_011508259.1, 396 aa)
  guanosine(2069) in 23S rRNA + S-adenosyl-L-methionine = N(2)-methylguanosine(2069) in 23S rRNA + S-adenosyl-L-homocysteine + H(+)
- RlmL, 23S rRNA G2445 N2-methylase RlmL (COG0116; EC 2.1.1.173): CSAL_RS06825 (WP_011506645.1, 732 aa)
  guanosine(2445) in 23S rRNA + S-adenosyl-L-methionine = N(2)-methylguanosine(2445) in 23S rRNA + S-adenosyl-L-homocysteine + H(+)
- RlmM, 23S rRNA C2498 (ribose-2'-O)-methylase RlmM (COG2933; EC 2.1.1.186): CSAL_RS12215 (WP_011507705.1, 357 aa)
  cytidine(2498) in 23S rRNA + S-adenosyl-L-methionine = 2'-O-methylcytidine(2498) in 23S rRNA + S-adenosyl-L-homocysteine + H(+)
- RlmN, 23S rRNA A2503 and tRNA A37 adenine C2-methylase RlmN (COG0820; EC 2.1.1.192): CSAL_RS14430 (WP_011508143.1, 375 aa)
  (1) adenosine(2503) in 23S rRNA + 2 reduced [2Fe-2S]-[ferredoxin] + 2 S-adenosyl-L-methionine = 2-methyladenosine(2503) in 23S rRNA + 5'-deoxyadenosine + L-methionine + 2 oxidized [2Fe-2S]-[ferredoxin] + S-adenosyl-L-homocysteine. (2) adenosine(37) in tRNA + 2 reduced [2Fe-2S]-[ferredoxin] + 2 S-adenosyl-L-methionine = 2-methyladenosine(37) in tRNA + 5'-deoxyadenosine + L-methionine + 2 oxidized [2Fe-2S]-[ferredoxin] + S-adenosyl-L-homocysteine
- RluA, 23S rRNA- or tRNA-specific pseudouridine synthase RluA (COG0564; EC 5.4.99.28;EC 5.4.99.29): CSAL_RS02540 (WP_035415314.1, 319 aa), CSAL_RS08115 (WP_011506892.1, 315 aa), CSAL_RS14645 (WP_011508186.1, 261 aa)
  uridine(32) in tRNA = pseudouridine(32) in tRNA; uridine(746) in 23S rRNA = pseudouridine(746) in 23S rRNA
Not found in this genome: RlmF (COG3129), RlhA (COG0826), MrnC (COG1939), YhaM (COG3481)
